One carbon pool by folate - Geitlerinema sp. PCC 7407
KEGG pathway gei00670
Organism: Geitlerinema sp. PCC 7407 (Prokaryotes > Bacteria > Cyanobacteriota > Geitlerinema)
Genes are placed on KEGG's reference pathway by orthology. The organism may not use every step.
Only part of this genome's gene assignments is listed here.
Class: Metabolism > Metabolism of cofactors and vitamins

Methionine degradation (module M00035, partly present)
(1) L-Methionine => S-Adenosyl-L-methionine. Orthophosphate + Diphosphate + S-Adenosyl-L-methionine <=> ATP + L-Methionine + H2O (R00177, EC 2.5.1.6). Catalysed by S-adenosylmethionine synthetase: GEI7407_1122.
(2) S-Adenosyl-L-methionine => S-Adenosyl-L-homocysteine. Reaction R04858.
(3) S-Adenosyl-L-homocysteine => L-Homocysteine. S-Adenosyl-L-homocysteine + H2O <=> Adenosine + L-Homocysteine (R00192, EC 3.13.2.1). Catalysed by adenosylhomocysteinase: GEI7407_3755.
(4) L-Serine + L-Homocysteine => L-Cystathionine. Reaction R01290.

Further reactions
  Tetrahydrofolate <=> 5,10-Methylenetetrahydrofolate. 5,10-Methylenetetrahydrofolate + Glycine + H2O <=> Tetrahydrofolate + L-Serine (R00945, EC 2.1.2.1). Catalysed by glycine hydroxymethyltransferase: GEI7407_0006.
  5-Methyltetrahydrofolate <=> Tetrahydrofolate. 5-Methyltetrahydrofolate + L-Homocysteine <=> Tetrahydrofolate + L-Methionine (R00946, EC 2.1.1.13). Catalysed by 5-methyltetrahydrofolate--homocysteine methyltransferase: GEI7407_0887.
  Tetrahydrofolate <=> 5,10-Methylenetetrahydrofolate. [Protein]-S8-aminomethyldihydrolipoyllysine + Tetrahydrofolate <=> Dihydrolipoylprotein + 5,10-Methylenetetrahydrofolate + Ammonia (R04125, EC 2.1.2.10). Catalysed by glycine cleavage system T protein (aminomethyltransferase): GEI7407_0777.
  5,10-Methylenetetrahydrofolate <=> Tetrahydrofolate. 5,10-Methylenetetrahydrofolate + dUMP + NADPH + H+ <=> Tetrahydrofolate + dTMP + NADP+ (R06613, EC 2.1.1.148). Catalysed by thymidylate synthase (FAD): GEI7407_1669.
  5,10-Methenyltetrahydrofolate => Folinic acid. Folinic acid <=> 5,10-Methenyltetrahydrofolate + H2O (R02300, EC 2.1.2.10). Catalysed by glycine cleavage system T protein (aminomethyltransferase): GEI7407_0777.
  10-Formyltetrahydrofolate => Tetrahydrofolate. 10-Formyltetrahydrofolate + H2O <=> Formate + Tetrahydrofolate (R00944, EC 3.5.1.10). Catalysed by formyltetrahydrofolate deformylase: GEI7407_3603.

Other genes on the map
  GEI7407_1075: glycine dehydrogenase (decarboxylating) beta subunit, glycine dehydrogenase (decarboxylating) alpha subunit [K00281; EC 1.4.4.2]
  GEI7407_1189: dihydrolipoyl dehydrogenase [K00382; EC 1.8.1.4]
  GEI7407_1074: glycine cleavage system H protein [K02437]

Modules complete in this genome
  Glycine cleavage system (M00621)
